A KEGG organism pathway
Organism: Camellia sinensis (tea plant) (Eukaryotes > Plants > Eudicots > Tea family)
Derived from the reference map by orthology, which does not show that the pathway is active here.

Reaction sequence 1
Step 1: L-Leucine <=> 4-Methyl-2-oxopentanoate. L-Leucine + 2-Oxoglutarate <=> 4-Methyl-2-oxopentanoate + L-Glutamate (R01090, EC 2.6.1.42). Catalysed by branched-chain amino acid aminotransferase: 114261622, 114281259, 114298592, 114307861.
Step 2: 4-Methyl-2-oxopentanoate + Enzyme N6-(lipoyl)lysine => [Dihydrolipoyllysine-residue (2-methylpropanoyl)transferase] S-(3-methylbutanoyl)dihydrolipoyllysine. 4-Methyl-2-oxopentanoate + Thiamin diphosphate <=> 3-Methyl-1-hydroxybutyl-ThPP + CO2 (R07601, EC 1.2.4.4). Catalysed by 2-oxoisovalerate dehydrogenase E1 component subunit alpha: 114285554, 114285556; 2-oxoisovalerate dehydrogenase E1 component subunit beta: 114259854. Then: 3-Methyl-1-hydroxybutyl-ThPP + Enzyme N6-(lipoyl)lysine <=> [Dihydrolipoyllysine-residue (2-methylpropanoyl)transferase] S-(3-methylbutanoyl)dihydrolipoyllysine + Thiamin diphosphate (R07602, EC 1.2.4.4). Catalysed by 2-oxoisovalerate dehydrogenase E1 component subunit alpha: 114285554, 114285556; 2-oxoisovalerate dehydrogenase E1 component subunit beta: 114259854.
Step 3: [Dihydrolipoyllysine-residue (2-methylpropanoyl)transferase] S-(3-methylbutanoyl)dihydrolipoyllysine => 3-Methylbutanoyl-CoA + Enzyme N6-(dihydrolipoyl)lysine. 3-Methylbutanoyl-CoA + Enzyme N6-(dihydrolipoyl)lysine <=> CoA + [Dihydrolipoyllysine-residue (2-methylpropanoyl)transferase] S-(3-methylbutanoyl)dihydrolipoyllysine (R04097, EC 2.3.1.168). Catalysed by 2-oxoisovalerate dehydrogenase E2 component (dihydrolipoyl transacylase): BCE2 (114292809).
Step 4: Enzyme N6-(dihydrolipoyl)lysine => Enzyme N6-(lipoyl)lysine. Enzyme N6-(dihydrolipoyl)lysine + NAD+ <=> Enzyme N6-(lipoyl)lysine + NADH + H+ (R07618, EC 1.8.1.4). Catalysed by dihydrolipoyl dehydrogenase: 114258636, 114277661, 114291759.
Step 5: From the product of step 3: 3-Methylbutanoyl-CoA => 3-Methylcrotonyl-CoA. 3-Methylbutanoyl-CoA + FAD <=> 3-Methylcrotonyl-CoA + FADH2 (R04095, EC 1.3.8.4, 1.3.8.7). Catalysed by acyl-CoA dehydrogenase: IBR3 (114298881); isovaleryl-CoA dehydrogenase: IVD (114323580).
Step 6: 3-Methylcrotonyl-CoA => 3-Methylglutaconyl-CoA. ATP + 3-Methylcrotonyl-CoA + HCO3- <=> ADP + Orthophosphate + 3-Methylglutaconyl-CoA (R04138, EC 6.4.1.4). Catalysed by 3-methylcrotonyl-CoA carboxylase alpha subunit: MCCA (114273365); 3-methylcrotonyl-CoA carboxylase beta subunit: MCCB (114300379).
Step 7: 3-Methylglutaconyl-CoA <=> (S)-3-Hydroxy-3-methylglutaryl-CoA. (S)-3-Hydroxy-3-methylglutaryl-CoA <=> 3-Methylglutaconyl-CoA + H2O (R02085, EC 4.2.1.18). Catalysed by methylglutaconyl-CoA hydratase: 114262621, 114262622, 114274138, 114281304, 114312972.
Step 8: (S)-3-Hydroxy-3-methylglutaryl-CoA => Acetoacetate. (S)-3-Hydroxy-3-methylglutaryl-CoA <=> Acetyl-CoA + Acetoacetate (R01360, EC 4.1.3.4). Catalysed by hydroxymethylglutaryl-CoA lyase: 114256129, 114257572, 114271705, 114282580.

Further reactions
3-Methyl-2-oxobutanoic acid + Thiamin diphosphate => 2-Methyl-1-hydroxypropyl-ThPP. 3-Methyl-2-oxobutanoic acid + Thiamin diphosphate <=> 2-Methyl-1-hydroxypropyl-ThPP + CO2 (R07599, EC 1.2.4.4). Catalysed by 2-oxoisovalerate dehydrogenase E1 component subunit alpha: 114285554, 114285556; 2-oxoisovalerate dehydrogenase E1 component subunit beta: 114259854.
2-Methyl-1-hydroxypropyl-ThPP + Enzyme N6-(lipoyl)lysine <=> [Dihydrolipoyllysine-residue (2-methylpropanoyl)transferase] S-(2-methylpropanoyl)dihydrolipoyllysine + Thiamin diphosphate (R07600, EC 1.2.4.4). Catalysed by 2-oxoisovalerate dehydrogenase E1 component subunit alpha: 114285554, 114285556; 2-oxoisovalerate dehydrogenase E1 component subunit beta: 114259854.
(S)-3-Methyl-2-oxopentanoic acid + Thiamin diphosphate => 2-Methyl-1-hydroxybutyl-ThPP. (S)-3-Methyl-2-oxopentanoic acid + Thiamin diphosphate <=> 2-Methyl-1-hydroxybutyl-ThPP + CO2 (R07603, EC 1.2.4.4). Catalysed by 2-oxoisovalerate dehydrogenase E1 component subunit alpha: 114285554, 114285556; 2-oxoisovalerate dehydrogenase E1 component subunit beta: 114259854.
Enzyme N6-(lipoyl)lysine + 2-Methyl-1-hydroxybutyl-ThPP => [Dihydrolipoyllysine-residue (2-methylpropanoyl)transferase] S-(2-methylbutanoyl)dihydrolipoyllysine + Thiamin diphosphate. 2-Methyl-1-hydroxybutyl-ThPP + Enzyme N6-(lipoyl)lysine <=> [Dihydrolipoyllysine-residue (2-methylpropanoyl)transferase] S-(2-methylbutanoyl)dihydrolipoyllysine + Thiamin diphosphate (R07604, EC 1.2.4.4). Catalysed by 2-oxoisovalerate dehydrogenase E1 component subunit alpha: 114285554, 114285556; 2-oxoisovalerate dehydrogenase E1 component subunit beta: 114259854.
[Dihydrolipoyllysine-residue (2-methylpropanoyl)transferase] S-(2-methylbutanoyl)dihydrolipoyllysine => (S)-2-Methylbutanoyl-CoA + Enzyme N6-(dihydrolipoyl)lysine. (S)-2-Methylbutanoyl-CoA + Enzyme N6-(dihydrolipoyl)lysine <=> CoA + [Dihydrolipoyllysine-residue (2-methylpropanoyl)transferase] S-(2-methylbutanoyl)dihydrolipoyllysine (R03174, EC 2.3.1.168). Catalysed by 2-oxoisovalerate dehydrogenase E2 component (dihydrolipoyl transacylase): BCE2.
(S)-2-Methylbutanoyl-CoA => 2-Methylbut-2-enoyl-CoA. (S)-2-Methylbutanoyl-CoA + Acceptor <=> 2-Methylbut-2-enoyl-CoA + Reduced acceptor (R03172, EC 1.3.8.7). Catalysed by acyl-CoA dehydrogenase: IBR3.
2-Methylbut-2-enoyl-CoA => (2S,3S)-3-Hydroxy-2-methylbutanoyl-CoA. (2S,3S)-3-Hydroxy-2-methylbutanoyl-CoA <=> 2-Methylbut-2-enoyl-CoA + H2O (R04204, EC 4.2.1.17). Catalysed by enoyl-CoA hydratase: 114260254, ECHIA (114264469).
2-Methylacetoacetyl-CoA => Propanoyl-CoA + Acetyl-CoA. Propanoyl-CoA + Acetyl-CoA <=> CoA + 2-Methylacetoacetyl-CoA (R00927, EC 2.3.1.16). Catalysed by acetyl-CoA acyltransferase 1: 114270244, 114273746, 114282075, 114296765, 114311692.
Acetyl-CoA <=> Acetoacetyl-CoA. 2 Acetyl-CoA <=> CoA + Acetoacetyl-CoA (R00238, EC 2.3.1.16, 2.3.1.9). Catalysed by acetyl-CoA C-acetyltransferase: 114287927, 114288641, 114313068, 114318929; acetyl-CoA acyltransferase 1: 114270244, 114273746, 114282075, 114296765, 114311692.
Acetyl-CoA + Acetoacetyl-CoA => (S)-3-Hydroxy-3-methylglutaryl-CoA. (S)-3-Hydroxy-3-methylglutaryl-CoA + CoA <=> Acetyl-CoA + H2O + Acetoacetyl-CoA (R01978, EC 2.3.3.10). Catalysed by hydroxymethylglutaryl-CoA synthase: 114266569, 114298301.
[Dihydrolipoyllysine-residue (2-methylpropanoyl)transferase] S-(2-methylpropanoyl)dihydrolipoyllysine => 2-Methylpropanoyl-CoA + Enzyme N6-(dihydrolipoyl)lysine. 2-Methylpropanoyl-CoA + Enzyme N6-(dihydrolipoyl)lysine <=> CoA + [Dihydrolipoyllysine-residue (2-methylpropanoyl)transferase] S-(2-methylpropanoyl)dihydrolipoyllysine (R02662, EC 2.3.1.168). Catalysed by 2-oxoisovalerate dehydrogenase E2 component (dihydrolipoyl transacylase): BCE2.
2-Methylpropanoyl-CoA => 2-Methylprop-2-enoyl-CoA. 2-Methylpropanoyl-CoA + Acceptor <=> 2-Methylprop-2-enoyl-CoA + Reduced acceptor (R02661, EC 1.3.8.7). Catalysed by acyl-CoA dehydrogenase: IBR3.
2-Methylprop-2-enoyl-CoA => (S)-3-Hydroxyisobutyryl-CoA. 2-Methylprop-2-enoyl-CoA + H2O <=> (S)-3-Hydroxyisobutyryl-CoA (R04224, EC 4.2.1.17). Catalysed by enoyl-CoA hydratase: 114260254, ECHIA.
(S)-3-Hydroxyisobutyryl-CoA => (S)-3-Hydroxyisobutyrate. (S)-3-Hydroxyisobutyryl-CoA + H2O <=> CoA + (S)-3-Hydroxyisobutyrate (R05064, EC 3.1.2.4). Catalysed by 3-hydroxyisobutyryl-CoA hydrolase: 114258911, 114267445, 114276509, 114278020, 114295508, 114298984, 114298991, 114304469, 114306644, 114308771.
(S)-3-Hydroxyisobutyrate <=> (S)-Methylmalonate semialdehyde. (S)-3-Hydroxyisobutyrate + NAD+ <=> (S)-Methylmalonate semialdehyde + NADH + H+ (R05066, EC 1.1.1.31). Catalysed by 3-hydroxyisobutyrate dehydrogenase: 114260342, 114280110, 114281344; 3-hydroxyisobutyrate/3-hydroxypropionate dehydrogenase: 114291054.
(S)-Methylmalonate semialdehyde => Methylmalonate. (S)-Methylmalonate semialdehyde + NAD+ + H2O <=> Methylmalonate + NADH + H+ (R03869, EC 1.2.1.3). Catalysed by aldehyde dehydrogenase (NAD+): 114262334, ALDH22A1 (114264460), ALDH3F1 (114264818), 114265516, 114267533, 114280942, 114288457, 114290431, 114298736, 114318501; aldehyde dehydrogenase family 7 member A1: ALDH7B4 (114307188).
Methylmalonate => (R)-Methylmalonyl-CoA. Methylmalonate + CoA + ATP <=> (R)-Methylmalonyl-CoA + AMP + Diphosphate (R03383, EC 6.2.1.-). Catalysed by malonyl-CoA/methylmalonyl-CoA synthetase: AAE13 (114291250).
3-Methylcrotonyl-CoA <=> 3-Hydroxyisovaleryl-CoA. 3-Hydroxyisovaleryl-CoA <=> 3-Methylcrotonyl-CoA + H2O (R04137, EC 4.2.1.17). Catalysed by enoyl-CoA hydratase: 114260254, ECHIA.
L-Valine <=> 3-Methyl-2-oxobutanoic acid. L-Valine + 2-Oxoglutarate <=> 3-Methyl-2-oxobutanoic acid + L-Glutamate (R01214, EC 2.6.1.42). Catalysed by branched-chain amino acid aminotransferase: 114261622, 114281259, 114298592, 114307861.
(R)-3-Amino-2-methylpropanoate <=> 2-Methyl-3-oxopropanoate. (R)-3-Amino-2-methylpropanoate + Pyruvate <=> 2-Methyl-3-oxopropanoate + L-Alanine (R02050, EC 2.6.1.40). Catalysed by alanine-glyoxylate transaminase / (R)-3-amino-2-methylpropionate-pyruvate transaminase: 114278956, AGT2 (114279659), 114281666, 114299363.
2-Methyl-3-oxopropanoate => Propanoyl-CoA. 2-Methyl-3-oxopropanoate + CoA + NAD+ <=> Propanoyl-CoA + CO2 + NADH + H+ (R00922, EC 1.2.1.27). Catalysed by malonate-semialdehyde dehydrogenase (acetylating) / methylmalonate-semialdehyde dehydrogenase: 114260587, 114260589, 114261331, ALDH6B2 (114261333), 114280138.
L-Isoleucine <=> (S)-3-Methyl-2-oxopentanoic acid. L-Isoleucine + 2-Oxoglutarate <=> (S)-3-Methyl-2-oxopentanoic acid + L-Glutamate (R02199, EC 2.6.1.42). Catalysed by branched-chain amino acid aminotransferase: 114261622, 114281259, 114298592, 114307861.

Compounds on the reference map, across all species
Acetyl-CoA; Thiamin diphosphate; Succinyl-CoA; Propanoyl-CoA; L-Leucine; 3-Methyl-2-oxobutanoic acid; Acetoacetate; L-Valine; 4-Methyl-2-oxopentanoate; Acetoacetyl-CoA; 2-Methyl-3-oxopropanoate; (S)-3-Hydroxy-3-methylglutaryl-CoA; L-Isoleucine; 2-Methylpropanoyl-CoA; (S)-3-Methyl-2-oxopentanoic acid; (S)-Methylmalonyl-CoA; (R)-3-Amino-2-methylpropanoate; (R)-Methylmalonyl-CoA; Methylmalonate; 3-Methylbutanoyl-CoA; 3-Methylcrotonyl-CoA; 3-Methylglutaconyl-CoA; L-3-Aminoisobutanoate; 2-Methylacetoacetyl-CoA; 2-Methylbut-2-enoyl-CoA; 2-Methylprop-2-enoyl-CoA; (2S,3S)-3-Hydroxy-2-methylbutanoyl-CoA; Branched chain fatty acid; 3-Hydroxyisovaleryl-CoA; (S)-3-Hydroxyisobutyryl-CoA; (S)-3-Hydroxyisobutyrate; (S)-Methylmalonate semialdehyde; Enzyme N6-(lipoyl)lysine; Enzyme N6-(dihydrolipoyl)lysine; 3-Methyl-1-hydroxybutyl-ThPP; [Dihydrolipoyllysine-residue (2-methylpropanoyl)transferase] S-(3-methylbutanoyl)dihydrolipoyllysine; 2-Methyl-1-hydroxypropyl-ThPP; [Dihydrolipoyllysine-residue (2-methylpropanoyl)transferase] S-(2-methylpropanoyl)dihydrolipoyllysine; 2-Methyl-1-hydroxybutyl-ThPP; [Dihydrolipoyllysine-residue (2-methylpropanoyl)transferase] S-(2-methylbutanoyl)dihydrolipoyllysine; (S)-2-Methylbutanoyl-CoA; 3-Hydroxyisovalerate

Name of this pathway: Valine, leucine and isoleucine degradation - Camellia sinensis (tea plant)
KEGG pathway csin00280
Class: Metabolism > Amino acid metabolism

Modules complete in this genome
Leucine degradation, leucine => acetoacetate + acetyl-CoA (M00036)

Related pathways
Citrate cycle (TCA cycle); Pyrimidine metabolism; Valine, leucine and isoleucine biosynthesis; Propanoate metabolism; Terpenoid backbone biosynthesis
